# Glycerophospholipid metabolism - Methylobacterium brachiatum
KEGG pathway mbrc00564
Organism: Methylobacterium brachiatum (Prokaryotes > Bacteria > Alphaproteobacteria > Methylobacterium)
Genes are placed on KEGG's reference pathway by orthology. The organism may not use every step.
Only part of this genome's gene assignments is listed here.
Class: Metabolism > Lipid metabolism

## Phosphatidylcholine (PC) biosynthesis, PE => PC (module M00091, complete in this genome)
1) Phosphatidylethanolamine => Phosphatidyl-N-methylethanolamine. S-Adenosyl-L-methionine + Phosphatidylethanolamine <=> S-Adenosyl-L-homocysteine + Phosphatidyl-N-methylethanolamine (R02056, EC 2.1.1.17). Catalysed by phosphatidylethanolamine/phosphatidyl-N-methylethanolamine N-methyltransferase: EBB05_25475.
2) Phosphatidyl-N-methylethanolamine => Phosphatidyl-N-dimethylethanolamine. S-Adenosyl-L-methionine + Phosphatidyl-N-methylethanolamine <=> S-Adenosyl-L-homocysteine + Phosphatidyl-N-dimethylethanolamine (R03424, EC 2.1.1.71). Catalysed by phosphatidylethanolamine/phosphatidyl-N-methylethanolamine N-methyltransferase: EBB05_25475.
3) Phosphatidyl-N-dimethylethanolamine => Phosphatidylcholine. S-Adenosyl-L-methionine + Phosphatidyl-N-dimethylethanolamine <=> S-Adenosyl-L-homocysteine + Phosphatidylcholine (R01320, EC 2.1.1.71). Catalysed by phosphatidylethanolamine/phosphatidyl-N-methylethanolamine N-methyltransferase: EBB05_25475.

## Further reactions
* CDP-diacylglycerol => Phosphatidylglycerophosphate. CDP-diacylglycerol + sn-Glycerol 3-phosphate <=> CMP + Phosphatidylglycerophosphate (R01801, EC 2.7.8.5). Catalysed by CDP-diacylglycerol---glycerol-3-phosphate 3-phosphatidyltransferase: pgsA (EBB05_27030).
* Phosphatidylglycerol => Cardiolipin. 2 Phosphatidylglycerol <=> Cardiolipin + Glycerol (R07390, EC 2.7.8.-). Catalysed by cardiolipin synthase A/B: EBB05_10935.

## Modules complete in this genome
* Phosphatidylcholine (PC) biosynthesis, PE => PC (M00091)
